Glycerophospholipid metabolism in Ferrimonas sediminicola

Class: Membrane lipid metabolism. Proteins placed by automatic annotation (unreviewed entries).

Member: glycerol-3-phosphate dehydrogenase [NAD(P)(+)] (EC 1.1.1.94); glycerol-3-phosphate dehydrogenase (NAD(+)) (EC 1.1.1.8). Genes: gpsA (FCL40_18115, A0A4U1B6T2)
  sn-glycerol 3-phosphate + NAD(+) = dihydroxyacetone phosphate + NADH + H(+) [RHEA:11092]
  sn-glycerol 3-phosphate + NADP(+) = dihydroxyacetone phosphate + NADPH + H(+) [RHEA:11096]
